Organism: Glycine max
Source: MapMan bin assignment (PLAZA 5.0)

Genes assigned to this bin (4):
LOC100796791, LOC100804559, LOC100811003, LOC100814039

MapMan bin: Coenzyme metabolism > iron-sulfur cluster assembly machinery > mitochondrial ISC system > transfer phase > chaperone (HSCA)
Identifier: 7.11.2.2.5
Parent bin: Coenzyme metabolism > iron-sulfur cluster assembly machinery > mitochondrial ISC system > transfer phase
